Ubiquinone and other terpenoid-quinone biosynthesis in Mycolicibacterium smegmatis MC2 155
Subsystem of KBase model GCF_000015005.1, a genome-scale metabolic model of Mycolicibacterium smegmatis MC2 155. It holds 17 reactions and 19 genes.
The model file names no subsystems; reactions are grouped by the subsystem or pathway that their identifiers have in BiGG, VMH, KEGG or MetaCyc, so a group may be only a fragment of its pathway.

reaction | equation | compartment | EC | gene rule | PMID
rxn03397_c0 | S-Adenosyl-L-methionine + 2-Octaprenyl-6-methoxy-1,4-benzoquinone => S-Adenosyl-homocysteine + H+ + 2-Octaprenyl-3-methyl-6-methoxy-1,4-benzoquinone | cytosol | 2.1.1.201 | MSMEG_3286 | -
2-Octaprenyl-3-methyl-6-methoxy-1,4-benzoquinone ,NADPH2:oxygen oxidoreductase | NADPH + O2 + H+ + 2-Octaprenyl-3-methyl-6-methoxy-1,4-benzoquinone => H2O + NADP + 2-Octaprenyl-3-methyl-5-hydroxy-6-methoxy-1,4-benzoquinone | cytosol | 1.14.13.- | - | -
3-demethylubiquinone-9 3-o-methyltransferase | S-Adenosyl-L-methionine + 2-Octaprenyl-3-methyl-5-hydroxy-6-methoxy-1,4-benzoquinone => S-Adenosyl-homocysteine + H+ + Ubiquinone-8 | cytosol | 2.1.1.64 | - | -
L-Tyrosine:2-oxoglutarate aminotransferase | 2-Oxoglutarate + L-Tyrosine <=> L-Glutamate + p-hydroxyphenylpyruvate | cytosol | 2.6.1.1, 2.6.1.5, 2.6.1.57 | (MSMEG_4140 and MSMEG_5760 and MSMEG_1572 and MSMEG_0426 and MSMEG_2104 and MSMEG_0688 and MSMEG_6371) or (MSMEG_3206 and MSMEG_6351) | -
4-Hydroxyphenylpyruvate:oxygen oxidoreductase (hydroxylating,decarboxylating) | O2 + p-hydroxyphenylpyruvate <=> CO2 + Homogentisate | cytosol | 1.13.11.27 | MSMEG_2005 | -
rxn04674 | S-Adenosyl-L-methionine + Demethylphylloquinone => S-Adenosyl-homocysteine + H+ + Vitamin K1 | cytosol | 2.1.1.163 | MSMEG_3286 | -
Chorismate hydroxymutase | Chorismate <=> Isochorismate | cytosol | 5.4.4.2, 5.4.99.6 | MSMEG_1925 | -
2-succinyl-5-enolpyruvyl-6-hydroxy-3-cyclohexene-1-carboxylate synthase | 2-Oxoglutarate + H+ + Isochorismate => CO2 + 2-Succinyl-5-enolpyruvyl-6-hydroxy-3-cyclohexene-1-carboxylate | cytosol | 2.2.1.9 | MSMEG_1109 | -
2-succinyl-6-hydroxy-2,4-cyclohexadiene-1-carboxylate synthase | 2-Succinyl-5-enolpyruvyl-6-hydroxy-3-cyclohexene-1-carboxylate => Pyruvate + SHCHC | cytosol | 4.2.99.20 | MSMEG_1108 | -
(1R,6R)-6-hydroxy-2-succinylcyclohexa-2,4-diene-1-carboxylate hydrolyase (2-succinylbenzoate-forming) | SHCHC => H2O + Succinylbenzoate | cytosol | 4.2.1.113 | MSMEG_1103 and MSMEG_3481 | -
O-Succinylbenzoate:CoA ligase (AMP-forming) | ATP + CoA + Succinylbenzoate => PPi + AMP + H+ + Succinylbenzoyl-CoA | cytosol | 6.2.1.26 | MSMEG_1062 | -
O-Succinylbenzoyl-CoA 1,4-dihydroxy-2-naphthoate-lyase | Succinylbenzoyl-CoA => CoA + 1-4-Dihydroxy-2-naphthoate | cytosol | 4.1.3.36 | MSMEG_4114 and MSMEG_1075 | -
4-(2-carboxyphenyl)-4-oxobutanoyl-CoA dehydratase (cyclizing) | H+ + Succinylbenzoyl-CoA => H2O + 1,4-Dihydroxy-2-naphthoyl-CoA | cytosol | 4.1.3.36 | MSMEG_4114 and MSMEG_1075 | -
S-adenosyl-L-methionine:3-(all-trans-octaprenyl)benzene-1,2-diol 2-O-methyltransferase | S-Adenosyl-L-methionine + 2-Octaprenyl-6-hydroxyphenol => S-Adenosyl-homocysteine + H+ + 2-Octaprenyl-6-methoxyphenol | cytosol | 2.1.1.222 | - | -
chorismate pyruvate-lyase (4-hydroxybenzoate-forming) | Chorismate => Pyruvate + 4-Hydroxybenzoate | cytosol | 4.1.3.40 | - | -
all-trans-octaprenyl-diphosphate:4-hydroxybenzoate 3-octaprenyltransferase | 4-Hydroxybenzoate + Farnesylfarnesylgeraniol => PPi + H+ + 3-Octaprenyl-4-hydroxybenzoate | cytosol | 2.5.1.-, 2.5.1.39 | - | -
3-octaprenyl-4-hydroxybenzoate carboxy-lyase | H+ + 3-Octaprenyl-4-hydroxybenzoate => CO2 + 2-Octaprenylphenol | cytosol | 4.1.1.- | - | -

Genes: MSMEG_4114, MSMEG_1075, MSMEG_3286, MSMEG_1108, MSMEG_4140, MSMEG_5760, MSMEG_1572, MSMEG_0426, MSMEG_2104, MSMEG_0688, MSMEG_6371, MSMEG_3206, MSMEG_6351, MSMEG_2005, MSMEG_1109, MSMEG_1062, MSMEG_1925, MSMEG_1103, MSMEG_3481